Pyruvate metabolism in unclassified Anaeroplasmataceae (metagenomic species pangenome msp_1867)
Subsystem of Gut microbiome atlas model msp_1867, a genome-scale metabolic model of unclassified Anaeroplasmataceae (metagenomic species pangenome msp_1867). It holds 8 reactions.
The model file names no subsystems; reactions are grouped by the subsystem or pathway that their identifiers have in BiGG, VMH, KEGG or MetaCyc, so a group may be only a fragment of its pathway.

- PPi + AMP + Phosphoenolpyruvate -> ATP + Phosphate + Pyruvate + H+ in the cytosol. ATP:pyruvate,orthophosphate phosphotransferase (EC 2.7.9.1), no gene assigned.
- NADH + Pyruvate + H+ -> NAD + D-Lactate in the cytosol. (R)-Lactate:NAD+ oxidoreductase (EC 1.1.1.28), no gene assigned.
- CoA + Acetyl adenylate -> AMP + Acetyl-CoA in the cytosol. Acetyl adenylate:CoA ligase (AMP-forming) (EC 6.2.1.1), no gene assigned.
- PPi + Acetyl adenylate -> ATP + Acetate + H+ in the cytosol. Acetate:CoA ligase (AMP-forming) (EC 6.2.1.1), no gene assigned.
- H2O + (R)-S-Lactoylglutathione -> GSH + H+ + D-Lactate in the cytosol. S-(2-Hydroxyacyl)glutathione hydrolase (EC 3.1.2.6), no gene assigned.
- Phosphoenolpyruvate + NDP -> Pyruvate + NTP in the cytosol. NTP:pyruvate O2-phosphotransferase (EC 2.7.1.40), no gene assigned.
- (R)-S-Lactoylglutathione -> GSH + 2-Oxopropanal in the cytosol. (R)-S-Lactoylglutathione methylglyoxal-lyase (isomerizing) (EC 4.4.1.5), no gene assigned.
- NADH + H+ + 2-Oxopropanal -> NAD + D-Lactaldehyde in the cytosol. (R)-Lactaldehyde:NAD+ oxidoreductase (EC 1.1.1.78, 1.1.1.79, 1.1.1.21), no gene assigned.